One subsystem of AGORA2 Clostridium saccharogumia DSM 17460, a genome-scale metabolic model of Clostridium saccharogumia DSM 17460, version 2.01: 8 reactions and 10 genes.

1. L-arabinitol:NADP oxidoreductase, EC 1.1.1.21
   L-arabinitol + Nicotinamide adenine dinucleotide phosphate <=> L-arabinose + proton + Nicotinamide adenine dinucleotide phosphate - reduced  (cytosol)
   Genes: g.240337.CDS.2156 or g.240337.CDS.1672

2. L-arabinose isomerase, EC 5.3.1.4
   L-arabinose <=> L-Ribulose  (cytosol)
   Genes: g.240337.CDS.507 or g.240337.CDS.792

3. 2-dehydro-3-deoxygluconokinase, EC 2.7.1.178, 2.7.1.45
   2-Dehydro-3-deoxy-D-gluconate + ATP => 2-Dehydro-3-deoxy-D-gluconate 6-phosphate + ADP + proton  (cytosol)
   Genes: g.240337.CDS.353

4. D ribose aldose ketose isomerase
   D-ribose <=> D-ribulose  (cytosol)
   Genes: g.240337.CDS.1118

5. lacaldehyde reductase (R-propane-1,2-diol forming), EC 1.1.1.77
   proton + (R)-lactaldehyde + Nicotinamide adenine dinucleotide - reduced <=> (R)-propane-1,2-diol + Nicotinamide adenine dinucleotide  (cytosol)
   Genes: g.240337.CDS.1700

6. L-ribulose-5-phosphate 3-epimerase, EC 5.1.3.22, 5.-.-.-
   L-Ribulose 5-phosphate <=> L-Xylulose 5-phosphate  (cytosol)
   Genes: g.240337.CDS.1411

7. UDPglucoseNAD+ oxidoreductase, EC 1.1.1.22
   Water + 2 Nicotinamide adenine dinucleotide + UDPglucose <=> 3 proton + 2 Nicotinamide adenine dinucleotide - reduced + UDP-D-glucuronate  (cytosol)
   Genes: g.240337.CDS.2735

8. xylose isomerase, EC 5.3.1.5
   aldehydo-D-xylose <=> D-xylulose  (cytosol)
   Genes: g.240337.CDS.2703

Subsystem: Pentose and glucuronate interconversions